A KEGG organism pathway
Organism: Shewanella youngdeokensis (Prokaryotes > Bacteria > other Gammaproteobacteria > Shewanella)
Projected from a reference pathway through KEGG orthologs, so not all of it need apply to this organism.
Only part of this genome's gene assignments is listed here.

## Reaction sequence 1
1) D-Glucose 1-phosphate => dTDP-glucose. dTTP + D-Glucose 1-phosphate <=> Diphosphate + dTDP-glucose (R02328, EC 2.7.7.24). Catalysed by glucose-1-phosphate thymidylyltransferase: rfbA (RGE70_05665).
2) dTDP-glucose => dTDP-4-oxo-6-deoxy-D-glucose. dTDP-glucose <=> dTDP-4-oxo-6-deoxy-D-glucose + H2O (R06513, EC 4.2.1.46). Catalysed by dTDP-glucose 4,6-dehydratase: rfbB (RGE70_05680).
3) dTDP-4-oxo-6-deoxy-D-glucose <=> dTDP-4-dehydro-beta-L-rhamnose (R06514, EC 5.1.3.13). Catalysed by dTDP-4-dehydrorhamnose 3,5-epimerase: rfbC (RGE70_05670).
4) dTDP-4-dehydro-beta-L-rhamnose => dTDP-L-rhamnose. dTDP-L-rhamnose + NADP+ <=> dTDP-4-dehydro-beta-L-rhamnose + NADPH + H+ (R02777, EC 1.1.1.133). Catalysed by dTDP-4-dehydrorhamnose reductase: rfbD (RGE70_05675).

## Further reactions
* D-Glucose 1-phosphate <=> D-Glucose 6-phosphate (R08639, EC 5.4.2.2). Catalysed by phosphoglucomutase: pgm (RGE70_09785).
* 1D-myo-Inositol 3-phosphate => myo-Inositol. 1D-myo-Inositol 3-phosphate + H2O <=> myo-Inositol + Orthophosphate (R01187, EC 3.1.3.25). Catalysed by myo-inositol-1(or 4)-monophosphatase: suhB (RGE70_06410).

The pathway described above: Streptomycin biosynthesis - Shewanella youngdeokensis
KEGG pathway syou00521
Class: Metabolism > Biosynthesis of other secondary metabolites

## Modules complete in this genome
* dTDP-L-Rha biosynthesis, Glc-1P => dTDP-L-Rha (M00793)
